Biosynthesis of various siderophores - Guyparkeria halophila
KEGG pathway ghl00975
Organism: Guyparkeria halophila (Prokaryotes > Bacteria > other Gammaproteobacteria > Guyparkeria)
Projected from a reference pathway through KEGG orthologs, so not all of it need apply to this organism.
Class: Metabolism > Biosynthesis of other secondary metabolites

Reactions
Links L-Aspartate 4-semialdehyde and L-2,4-Diaminobutanoate. L-Glutamate + L-Aspartate 4-semialdehyde <=> 2-Oxoglutarate + L-2,4-Diaminobutanoate (R06977, EC 2.6.1.76). Catalysed by diaminobutyrate-2-oxoglutarate transaminase: ectB (GM160_03505), GM160_11250.

Other genes on the map
GM160_08135: iron transporter [K28704; EC 6.3.2.-]
GM160_08140: siderophore biosynthesis PLP-dependent protein [K28705; EC 4.1.1.-]
